Organism: Mus musculus
Source: Rat Genome Database disease ontology annotations
Evidence codes: ISO sequence orthology

Genes annotated directly (1):
- Fkbp14 (FK506 binding protein 14): ISO from OMIM; ISO from ClinVar PMID:28492532

Disease: Ehlers-Danlos syndrome kyphoscoliotic type 2
An Ehlers-Danlos syndrome that is characterized by severe muscle hypotonia at birth, progressive scoliosis, joint hypermobility, hyperelastic skin, myopathy, sensorineural hearing impairment, and normal pyridinoline excretion in urine and that has material basis in homozygous or compound heterozygous mutation in the FKBP14 gene on chromosome 7p15.
Identifier: DOID:0080735
Synonyms: EDSKMH; EDSKSCL2; Ehlers-Danlos syndrome with progressive kyphoscoliosis, myopathy, and hearing loss
Parent terms: is a autosomal recessive disease; is a muscular disease; is a Ehlers-Danlos syndrome; is a Hearing Loss; is a Kyphoscoliosis
